MapMan bin: Multi-process regulation > RAM (Regulation of Ace2 and Morphogenesis) signalling > NDR-activator component (MOB1/2)
Species: Glycine max
Database: MapMan bin assignment (MapMan store resource 533)
Identifier: 27.12.2
Parent bin: Multi-process regulation > RAM (Regulation of Ace2 and Morphogenesis) signalling

Genes assigned to this bin (4):
LOC100305693, LOC100808006, LOC100794894, LOC100806027
